N-acetylneuraminate metabolism in Nyctereutes procyonoides

Class: Amino-sugar metabolism. Proteins placed by automatic annotation (unreviewed entries).

Member: N-acylneuraminate cytidylyltransferase (EC 2.7.7.43). Genes: NYPRO_LOCUS4931 (A0A811Y9H0)
  an N-acylneuraminate + CTP = a CMP-N-acyl-beta-neuraminate + diphosphate [RHEA:11344]
Member: CMP-N-acetylneuraminate monooxygenase (EC 1.14.18.2). Genes: NYPRO_LOCUS6589 (A0A811Y9L6)
  CMP-N-acetyl-beta-neuraminate + 2 Fe(II)-[cytochrome b5] + O2 + 2 H(+) = CMP-N-glycoloyl-beta-neuraminate + 2 Fe(III)-[cytochrome b5] + H2O [RHEA:16145]
